TRNA-queuosine biosynthesis in Pseudoduganella guangdongensis

Class: tRNA modification. Proteins placed by automatic annotation (unreviewed entries).

Member: preQ1 synthase (EC 1.7.1.13). Genes: queF (GTP41_11725, A0A6N9HGQ2)
  7-aminomethyl-7-carbaguanine + 2 NADP(+) = 7-cyano-7-carbaguanine + 2 NADPH + 3 H(+) [RHEA:13409]
Member: tRNA-guanosine(34) preQ1 transglycosylase (EC 2.4.2.29). Genes: tgt (GTP41_00220, A0A6N9HAL0)
  7-aminomethyl-7-carbaguanine + guanosine(34) in tRNA = 7-aminomethyl-7-carbaguanosine(34) in tRNA + guanine [RHEA:24104]
Member: S-adenosylmethionine:tRNA ribosyltransferase-isomerase (EC 2.4.99.17). Genes: queA (GTP41_00215, A0A6N9HBY6)
  7-aminomethyl-7-carbaguanosine(34) in tRNA + S-adenosyl-L-methionine = epoxyqueuosine(34) in tRNA + adenine + L-methionine + 2 H(+) [RHEA:32155]
Member: epoxyqueuosine reductase (EC 1.17.99.6). Genes: queG (GTP41_10260, A0A6N9HHH2)
  epoxyqueuosine(34) in tRNA + AH2 = queuosine(34) in tRNA + A + H2O [RHEA:32159]
